A KEGG organism pathway
Organism: Thermococcus cleftensis (Prokaryotes > Archaea > Methanobacteriota > Thermococcus)
Projected from a reference pathway through KEGG orthologs, so not all of it need apply to this organism.

Reaction sequence 1 (genes listed for only part of it):
(1) Glycine + Lipoylprotein <=> [Protein]-S8-aminomethyldihydrolipoyllysine + CO2 (R03425, EC 1.4.4.2). Catalysed by glycine cleavage system P protein (glycine dehydrogenase) subunit 1: CL1_0436; glycine cleavage system P protein (glycine dehydrogenase) subunit 2: CL1_0437.
(2) [Protein]-S8-aminomethyldihydrolipoyllysine + Tetrahydrofolate <=> Dihydrolipoylprotein + 5,10-Methylenetetrahydrofolate + Ammonia (R04125, EC 2.1.2.10). Catalysed by glycine cleavage system T protein (aminomethyltransferase): CL1_1227.
(3) Dihydrolipoylprotein <=> Lipoylprotein. Reaction R03815. No gene is listed for this step.
(4) From the substrate of step 2: Glycine + Tetrahydrofolate => Ammonia + 5,10-Methylenetetrahydrofolate. Glycine + Tetrahydrofolate + NAD+ <=> 5,10-Methylenetetrahydrofolate + Ammonia + CO2 + NADH + H+ (R01221, EC 1.4.1.27). Catalysed by glycine cleavage system P protein (glycine dehydrogenase) subunit 1: CL1_0436; glycine cleavage system P protein (glycine dehydrogenase) subunit 2: CL1_0437; glycine cleavage system T protein (aminomethyltransferase): CL1_1227; glycine cleavage system H protein: CL1_1436.

Further reactions:
* [Glycine cleavage system H]-N6-octanoyl-L-lysine <=> Dihydrolipoylprotein (R12691). Catalysed by lipoyl synthase: CL1_1115; lipoyl synthase: CL1_1335.
* (R)-Lipoate => Lipoyl-AMP. ATP + (R)-Lipoate <=> Diphosphate + Lipoyl-AMP (R07770, EC 6.3.1.20). Catalysed by lipoate---protein ligase: CL1_1181.
* Octanoic acid => [Lipoyl-carrier protein E2]-N6-octanoyl-L-lysine. ATP + Octanoic acid + Lipoyl-carrier protein E2 <=> [Lipoyl-carrier protein E2]-N6-octanoyl-L-lysine + AMP + Diphosphate (R12429, EC 6.3.1.20). Catalysed by lipoate---protein ligase: CL1_1181.
* (R)-Lipoate => Lipoylprotein. ATP + (R)-Lipoate + Glycine cleavage system H <=> Lipoylprotein + AMP + Diphosphate (R12433, EC 6.3.1.20). Catalysed by lipoate---protein ligase: CL1_1181.
* Dihydrolipoate => Dihydrolipoyl-AMP. ATP + Dihydrolipoate <=> Dihydrolipoyl-AMP + Diphosphate (R12434). Catalysed by lipoate---protein ligase: CL1_1181.
* (R)-Lipoate => Enzyme N6-(lipoyl)lysine. ATP + (R)-Lipoate + Lipoyl-carrier protein E2 <=> Enzyme N6-(lipoyl)lysine + AMP + Diphosphate (R12449, EC 6.3.1.20). Catalysed by lipoate---protein ligase: CL1_1181.

The pathway described above: Lipoic acid metabolism - Thermococcus cleftensis
KEGG pathway thm00785
Class: Metabolism > Metabolism of cofactors and vitamins

Modules complete in this genome:
* Pyruvate oxidation, pyruvate => acetyl-CoA (M00307)
